Trehalose biosynthesis in Bradyrhizobium australiense

Class: Glycan biosynthesis. Proteins placed by automatic annotation (unreviewed entries).

Member: trehalose-phosphatase (EC 3.1.3.12). Genes: otsB (HCN58_32475, A0A7Y4LZ24)
  alpha,alpha-trehalose 6-phosphate + H2O = alpha,alpha-trehalose + phosphate [RHEA:23420]
Other members. Genes: treZ (HCN58_00535, A0A7Y4GM77)
